Aeromonas_bestiarum_S24_bc24_testmultiplegenomes (TheMEMOLab/SalmonMicrobialGenomeAtlas_SMGA): Reactions with no subsystem (part 1 of 3)
Organism: Aeromonas bestiarum
312 reactions and 256 genes.

- 2 H2O + 2 Ferricytochrome c-553 -> 2 H+ + Hydrogen peroxide + 2 Ferrocytochrome c-553 in the cytosol. ferrocytochrome c hydrogen peroxide oxidoreductase (EC 1.11.1.5), encoded by Aeromonas_bestiarum_S24_bc24__testmultiplegenomes.RAST.CDS.1591.
- ATP + H+ + Diphosphate <-> ADP + Inorganic triphosphate in the cytosol. polyphosphate kinase (EC 2.7.4.1), encoded by Aeromonas_bestiarum_S24_bc24__testmultiplegenomes.RAST.CDS.2165.
- H2O + Inorganic triphosphate -> 2 H+ + Phosphate + Diphosphate in the cytosol. Triphosphate phosphohydrolase (EC 3.6.1.1, 3.6.1.25), encoded by Aeromonas_bestiarum_S24_bc24__testmultiplegenomes.RAST.CDS.1210.
- AMP + Inorganic triphosphate <-> ADP + Diphosphate in the cytosol. adenylate kinase Inorganic triphosphate, encoded by Aeromonas_bestiarum_S24_bc24__testmultiplegenomes.RAST.CDS.3154.
- 2 ATP + Reduced-Flavoproteins + 2 Cbi(II) <-> 3 H+ + 2 Inorganic triphosphate + 2 Adenosyl cobinamide + Oxidized-Flavoproteins in the cytosol. R_rxn42230 (EC 2.5.1.17), encoded by Aeromonas_bestiarum_S24_bc24__testmultiplegenomes.RAST.CDS.3216 or Aeromonas_bestiarum_S24_bc24__testmultiplegenomes.RAST.CDS.792.
- NAD+ + D-Mannitol 1-phosphate <-> H+ + NADH + D-Fructose 6-phosphate in the cytosol. D Mannitol 1 phosphate NAD plus 5 oxidoreductase (EC 1.1.1.17), encoded by Aeromonas_bestiarum_S24_bc24__testmultiplegenomes.RAST.CDS.140.
- D-Glucose 6-phosphate <-> D-Fructose 6-phosphate in the cytosol. D glucose 6 phosphate aldose ketose isomerase (EC 5.3.1.9), encoded by Aeromonas_bestiarum_S24_bc24__testmultiplegenomes.RAST.CDS.544.
- D-Mannose 6-phosphate <-> D-Fructose 6-phosphate in the cytosol. D mannose 6 phosphate aldose ketose isomerase (EC 5.3.1.8), encoded by Aeromonas_bestiarum_S24_bc24__testmultiplegenomes.RAST.CDS.3667.
- ATP + D-Fructose -> H+ + ADP + D-Fructose 6-phosphate in the cytosol. ATP D fructose 6 phosphotransferase (EC 2.7.1.1, 2.7.1.4), encoded by Aeromonas_bestiarum_S24_bc24__testmultiplegenomes.RAST.CDS.2019.
- H2O + 6-Phospho-beta-D-glucosyl-(1,4)-D-glucose -> D-Glucose + D-Glucose 6-phosphate in the cytosol. 6 phospho beta D glucosyl 1 4 D glucose 6 phosphoglucohydrolase (EC 3.2.1.86), encoded by Aeromonas_bestiarum_S24_bc24__testmultiplegenomes.RAST.CDS.3042.
- H2O + Arbutin 6-phosphate <-> D-Glucose 6-phosphate + Hydroquinone in the cytosol. Arbutin 6 phosphate glucohydrolase (EC 3.2.1.86), encoded by Aeromonas_bestiarum_S24_bc24__testmultiplegenomes.RAST.CDS.3042.
- H2O + Lactose <-> D-Glucose + D-Galactose in the cytosol. Lactose galactohydrolase (EC 3.2.1.108, 3.2.1.23), encoded by Aeromonas_bestiarum_S24_bc24__testmultiplegenomes.RAST.CDS.845.
- Maltose + Maltohexaose <-> D-Glucose + Maltoheptaose in the cytosol. Amylomaltase maltohexaose (EC 2.4.1.25), encoded by Aeromonas_bestiarum_S24_bc24__testmultiplegenomes.RAST.CDS.1351.
- H2O + Maltopentaose <-> D-Glucose + Maltotetraose in the cytosol. Maltodextrin glucosidase maltopentaose, encoded by Aeromonas_bestiarum_S24_bc24__testmultiplegenomes.RAST.CDS.793.
- H2O + Maltohexaose <-> D-Glucose + Maltopentaose in the cytosol. Maltodextrin glucosidase maltohexaose, encoded by Aeromonas_bestiarum_S24_bc24__testmultiplegenomes.RAST.CDS.793.
- Phosphate + Maltopentaose <-> D-Glucose 1-phosphate + Maltotetraose in the cytosol. Maltodextrin phosphorylase maltopentaose, encoded by Aeromonas_bestiarum_S24_bc24__testmultiplegenomes.RAST.CDS.2705.
- Phosphate + Maltohexaose <-> D-Glucose 1-phosphate + Maltopentaose in the cytosol. Maltodextrin phosphorylase maltohexaose, encoded by Aeromonas_bestiarum_S24_bc24__testmultiplegenomes.RAST.CDS.2705.
- H2O + L-Cystathionine -> Pyruvate + Ammonium + L-Homocysteine in the cytosol. Cystathionine L homocysteine lyase deaminating (EC 4.4.1.8), encoded by Aeromonas_bestiarum_S24_bc24__testmultiplegenomes.RAST.CDS.1883.
- Pyruvate + CTP -> H+ + Phosphoenolpyruvate + CDP in the cytosol. CTP pyruvate 2 O phosphotransferase (EC 2.7.1.40), encoded by Aeromonas_bestiarum_S24_bc24__testmultiplegenomes.RAST.CDS.3761 or Aeromonas_bestiarum_S24_bc24__testmultiplegenomes.RAST.CDS.1940.
- CDP + grxr <-> H2O + DCDP + grxo in the cytosol. ribonucleoside diphosphate reductase CDP glutaredoxin, encoded by Aeromonas_bestiarum_S24_bc24__testmultiplegenomes.RAST.CDS.2441.
- 3'-Phosphoadenylyl sulfate + grxr <-> H+ + Adenosine 3',5'-bisphosphate + Sulfite + grxo in the cytosol. phosphoadenylyl sulfate reductase glutaredoxin (EC 1.8.4.8), encoded by Aeromonas_bestiarum_S24_bc24__testmultiplegenomes.RAST.CDS.2441.
- ADP + grxr <-> H2O + DADP + grxo in the cytosol. ribonucleoside diphosphate reductase ADP glutaredoxin, encoded by Aeromonas_bestiarum_S24_bc24__testmultiplegenomes.RAST.CDS.2441.
- H+ + GMP + DATP <-> GDP + DADP in the cytosol. Guanylate kinase, encoded by Aeromonas_bestiarum_S24_bc24__testmultiplegenomes.RAST.CDS.582.
- UDP + grxr <-> H2O + DUDP + grxo in the cytosol. ribonucleoside diphosphate reductase UDP glutaredoxin, encoded by Aeromonas_bestiarum_S24_bc24__testmultiplegenomes.RAST.CDS.2441.
- H2O + Adenosine 3',5'-bisphosphate -> Phosphate + AMP in the cytosol. Adenosine 3 5 bisphosphate 3 phosphohydrolase (EC 3.1.3.7), encoded by Aeromonas_bestiarum_S24_bc24__testmultiplegenomes.RAST.CDS.104 or Aeromonas_bestiarum_S24_bc24__testmultiplegenomes.RAST.CDS.3676 or Aeromonas_bestiarum_S24_bc24__testmultiplegenomes.RAST.CDS.1510.
- Pyruvate + UTP -> H+ + UDP + Phosphoenolpyruvate in the cytosol. UTP pyruvate 2 O phosphotransferase (EC 2.7.1.40), encoded by Aeromonas_bestiarum_S24_bc24__testmultiplegenomes.RAST.CDS.3761 or Aeromonas_bestiarum_S24_bc24__testmultiplegenomes.RAST.CDS.1940.
- H2O + 3-Phospho-D-glyceroyl phosphate -> H+ + Phosphate + 3-Phospho-D-glycerate in the cytosol. 3 Phospho D glyceroyl phosphate phosphohydrolase (EC 3.6.1.7), encoded by Aeromonas_bestiarum_S24_bc24__testmultiplegenomes.RAST.CDS.2905 or Aeromonas_bestiarum_S24_bc24__testmultiplegenomes.RAST.CDS.3181.
- Maltose + Acetyl-CoA -> CoA + Acetyl-maltose in the cytosol. Acetyl CoA maltose O acetyltransferase (EC 2.3.1.79), encoded by Aeromonas_bestiarum_S24_bc24__testmultiplegenomes.RAST.CDS.71.
- NAD+ + Dihydrolipoamide <-> H+ + NADH + Lipoamide in the cytosol. Dihydrolipoamide NAD plus oxidoreductase (EC 1.8.1.4), encoded by (Aeromonas_bestiarum_S24_bc24__testmultiplegenomes.RAST.CDS.4143 or Aeromonas_bestiarum_S24_bc24__testmultiplegenomes.RAST.CDS.1125) or Aeromonas_bestiarum_S24_bc24__testmultiplegenomes.RAST.CDS.1125.
- NAD+ + 3-Hydroxy-2-methylpropanoate <-> H+ + NADH + 2-Methyl-3-oxopropanoate in the cytosol. 3 Hydroxy 2 methylpropanoate NAD plus oxidoreductase (EC 1.1.1.31), encoded by (Aeromonas_bestiarum_S24_bc24__testmultiplegenomes.RAST.CDS.2980 or Aeromonas_bestiarum_S24_bc24__testmultiplegenomes.RAST.CDS.730) or Aeromonas_bestiarum_S24_bc24__testmultiplegenomes.RAST.CDS.3061.
- NAD+ + CoA + 2-Methyl-3-oxopropanoate <-> CO2 + NADH + Propanoyl-CoA in the cytosol. 2 Methyl 3 oxopropanoate NAD plus oxidoreductase CoA propanoylating (EC 1.2.1.27), encoded by Aeromonas_bestiarum_S24_bc24__testmultiplegenomes.RAST.CDS.3065.
- H2O + D-O-Phosphoserine -> Phosphate + D-Serine in the cytosol. D O Phosphoserine phosphohydrolase (EC 3.1.3.3), encoded by Aeromonas_bestiarum_S24_bc24__testmultiplegenomes.RAST.CDS.279.
- FADH2 + Trans-2-Methylbut-2-enoyl-CoA -> H+ + FAD + 2-Methylbutanoyl-CoA in the cytosol. Branched chain acyl CoA dehydrogenase (EC 1.3.99.12), encoded by Aeromonas_bestiarum_S24_bc24__testmultiplegenomes.RAST.CDS.3064.
- O-Succinylbenzoyl-CoA -> CoA + 1,4-Dihydroxy-2-naphthoate in the cytosol. O Succinylbenzoyl CoA 1 4 dihydroxy 2 naphthoate lyase (EC 4.1.3.36), encoded by Aeromonas_bestiarum_S24_bc24__testmultiplegenomes.RAST.CDS.169.
- Hydroxy ethyl Thiamin diphosphate + 2-Oxobutanoate <-> Thiamine diphosphate + (S)-2-Aceto-2-hydroxybutanoate in the cytosol. S 2 Aceto 2 hydroxybutanoate pyruvate lyase carboxylating (EC 2.2.1.6), encoded by (Aeromonas_bestiarum_S24_bc24__testmultiplegenomes.RAST.CDS.4298 or Aeromonas_bestiarum_S24_bc24__testmultiplegenomes.RAST.CDS.773) and (Aeromonas_bestiarum_S24_bc24__testmultiplegenomes.RAST.CDS.4300 or Aeromonas_bestiarum_S24_bc24__testmultiplegenomes.RAST.CDS.772).
- 40.1102 ATP + 35.5403 H2O + 0.00280616 Thiamine diphosphate + 0.00280616 Riboflavin + 0.00280616 Fe2+ + 0.00280616 Iron (Fe3+) + 0.00280616 NAD+ + 0.00280616 NADP+ + 0.219088 L-Glutamate + 0.219088 L-Glutamine + 0.00280616 Reduced glutathione + 0.00280616 CoA + 0.0908319 UTP + 0.00280616 FMN + 0.00280616 FAD + 0.00280616 Pyridoxal 5'-phosphate + 0.127801 L-Methionine + 0.00280616 S-Adenosyl-L-methionine + 0.179456 L-Serine + 0.427934 L-Alanine + 0.00280616 Protoheme + 0.135407 GTP + 0.200831 L-Aspartate + 0.50987 Glycine + 0.00280616 UDP-N-acetyl-D-glucosamine + 0.285438 L-Lysine + 0.200831 L-Asparagine + 0.0841036 CTP + 0.00280616 Sulfate + 0.246697 L-Arginine + 0.00280616 Putrescine + 0.0472019 L-Tryptophan + 0.154519 L-Phenylalanine + 0.120677 L-Tyrosine + 0.211073 L-Threonine + 0.0761465 L-Cysteine + 0.00280616 5,6,7,8-Tetrahydrofolate + 0.00280616 10-Formyltetrahydrofolate + 0.00280616 5-Methyltetrahydrofolate + 0.00280616 Biotin + 0.375389 L-Leucine + 0.0127511 DATP + 0.0792636 L-Histidine + 0.352233 L-Valine + 0.184355 L-Proline + 0.00280616 Adenosylcobalamin + 0.0192869 DGTP + 0.00280616 Spermidine + 0.0127511 DTTP + 0.241799 L-Isoleucine + 0.0192869 DCTP + 0.00280616 Siroheme + 0.0250106 Undecaprenyl diphosphate + 0.00280616 Zinc + 0.00280616 Potassium + 0.00280616 ACP + 0.00280616 Calcium + 0.00280616 Copper + 0.00280616 Magnesium + 0.00280616 Manganese + 0.00280616 Chloride + 0.00280616 Co2+ + 0.00280616 Ubiquinone-8 + 0.00280616 Menaquinone 8 + 0.00280616 2-Demethylmenaquinone 8 + 0.0250106 Core oligosaccharide lipid A + 0.0311453 Phosphatidylglycerol (dioctadecanoyl, n-C18:0) + 0.0311453 Phosphatidylethanolamine (dioctadecanoyl, n-C18:0) + 0.0250106 PGP + 0.0311453 Cardiolipin (tetraoctadecanoyl, n-C18:0) + proteinsynth + dnarep + rnatrans -> 40 H+ + 40 ADP + 39.9972 Phosphate + Biomass: total + 0.484594 Diphosphate + 0.00280616 5,6-Dimethylbenzimidazole + 0.00280616 Cobinamide + 0.00280616 Apoprotein + 0.0250106 PGPm1 in the cytosol. GramNegativeBiomass auto biomass, no gene assigned.
- Undecaprenyl-diphospho-N-acetylmuramoyl-(N-acetylglucosamine)-L-ala-D-glu-meso-2,6-diaminopimeloyl-D-ala-D-ala + PGPm1 <-> Undecaprenyl diphosphate + PGP in the cytosol. Peptidoglycan subunit synthesis, encoded by Aeromonas_bestiarum_S24_bc24__testmultiplegenomes.RAST.CDS.1798 or Aeromonas_bestiarum_S24_bc24__testmultiplegenomes.RAST.CDS.1443.
- ATP + H2O + Selenomethionine -> H+ + Phosphate + Diphosphate + Se-Adenosylselenomethionine in the cytosol. ATP L selenomethione S adenosyltransferase (EC 2.5.1.6), encoded by Aeromonas_bestiarum_S24_bc24__testmultiplegenomes.RAST.CDS.1866.
- NADP+ + gdprmn <-> H+ + NADPH + gdpormn in the cytosol. dTDP 6 deoxy L mannose NADP plus 4 oxidoreductase (EC 1.1.1.133), encoded by Aeromonas_bestiarum_S24_bc24__testmultiplegenomes.RAST.CDS.2116.
- ATP + Ammonium + Undecaprenyl-diphospho-N-acetylmuramoyl-(N-acetylglucosamine)-L-alanyl-D-glutamyl-L-lysyl-D-alanyl-D-alanine -> H+ + ADP + Phosphate + Undecaprenyl-diphospho-N-acetylmuramoyl-(N-acetylglucosamine)-L-alanyl-D-glutaminyl-L-lysyl-D-alanyl-D-alanine in the cytosol. Undecaprenyl diphospho N acetylmuramoyl N acetylglucosamine (EC 6.3.1.2), encoded by Aeromonas_bestiarum_S24_bc24__testmultiplegenomes.RAST.CDS.426.
- ATP + Ammonium + Undecaprenyl-diphospho-N-acetylmuramoyl-(N-acetylglucosamine)-L-ala-D-glu-meso-2,6-diaminopimeloyl-D-ala-D-ala -> H+ + ADP + Phosphate + Undecaprenyl-diphospho-N-acetylmuramoyl-(N-acetylglucosamine)-L-alanyl-D-glutaminyl-meso-2,6-diaminopimeloyl-D-alanyl-D-alanine in the cytosol. Undecaprenyl diphospho N acetylmuramoyl N acetylglucosamine (EC 6.3.1.2), encoded by Aeromonas_bestiarum_S24_bc24__testmultiplegenomes.RAST.CDS.426.
- Isopentenyl diphosphate + All trans Pentaprenyl diphosphate -> H+ + Diphosphate + All trans Hexaprenyl diphosphate in the cytosol. R05613 (EC 2.5.1.-, 2.5.1.33), encoded by Aeromonas_bestiarum_S24_bc24__testmultiplegenomes.RAST.CDS.4257.
- Isopentenyl diphosphate + All trans Hexaprenyl diphosphate -> H+ + Diphosphate + All-trans-Heptaprenyl diphosphate in the cytosol. R05612 (EC 2.5.1.-, 2.5.1.30), encoded by Aeromonas_bestiarum_S24_bc24__testmultiplegenomes.RAST.CDS.4257.
- 2 O2 + NADH + 2 Nitric oxide -> H+ + NAD+ + 2 Nitrate in the cytosol. nitric oxide NADPH2 oxygen oxidoreductase (EC 1.14.12.17), encoded by Aeromonas_bestiarum_S24_bc24__testmultiplegenomes.RAST.CDS.4533.
- 2 O2 + NADPH + 2 Nitric oxide -> H+ + NADP+ + 2 Nitrate in the cytosol. nitric oxide NADPH2 oxygen oxidoreductase (EC 1.14.12.17), encoded by Aeromonas_bestiarum_S24_bc24__testmultiplegenomes.RAST.CDS.4533.
- H2O + 5-Hydroxyisourate -> H+ + CO2 + alltn_R in the cytosol. R06063, encoded by unknown gene.
- H2O + 5-Hydroxyisourate -> H+ + CO2 + Allantoin in the cytosol. R06064, encoded by unknown gene.
- ATP + CoA + Fatty acid (Iso-C14:0) -> Diphosphate + AMP + itdcoa in the cytosol. FACOAL140ISO (EC 6.2.1.3), encoded by Aeromonas_bestiarum_S24_bc24__testmultiplegenomes.RAST.CDS.2930 or Aeromonas_bestiarum_S24_bc24__testmultiplegenomes.RAST.CDS.4250 or Aeromonas_bestiarum_S24_bc24__testmultiplegenomes.RAST.CDS.2592 or Aeromonas_bestiarum_S24_bc24__testmultiplegenomes.RAST.CDS.4469 or Aeromonas_bestiarum_S24_bc24__testmultiplegenomes.RAST.CDS.1775.
- Glycerol 3-phosphate + itdcoa -> CoA + 1itdecg3p in the cytosol. isotetradecanoyl glycerol 3 phosphate O acyltransferase (EC 2.3.1.15), encoded by Aeromonas_bestiarum_S24_bc24__testmultiplegenomes.RAST.CDS.515.
- ATP + CoA + Fatty acid (Anteiso-C15:0) -> Diphosphate + AMP + aipdcoa in the cytosol. FACOAL150anteiso (EC 6.2.1.3), encoded by Aeromonas_bestiarum_S24_bc24__testmultiplegenomes.RAST.CDS.2592 or Aeromonas_bestiarum_S24_bc24__testmultiplegenomes.RAST.CDS.4469 or Aeromonas_bestiarum_S24_bc24__testmultiplegenomes.RAST.CDS.1775 or Aeromonas_bestiarum_S24_bc24__testmultiplegenomes.RAST.CDS.2930 or Aeromonas_bestiarum_S24_bc24__testmultiplegenomes.RAST.CDS.4250.
- Glycerol 3-phosphate + aipdcoa -> CoA + 1aipdecg3p in the cytosol. anteisopentadecanoyl glycerol 3 phosphate O acyltransferase (EC 2.3.1.15), encoded by Aeromonas_bestiarum_S24_bc24__testmultiplegenomes.RAST.CDS.515.
- ATP + CoA + Fatty acid (Iso-C15:0) -> Diphosphate + AMP + ipdcoa in the cytosol. FACOAL150ISO (EC 6.2.1.3), encoded by Aeromonas_bestiarum_S24_bc24__testmultiplegenomes.RAST.CDS.2930 or Aeromonas_bestiarum_S24_bc24__testmultiplegenomes.RAST.CDS.4250 or Aeromonas_bestiarum_S24_bc24__testmultiplegenomes.RAST.CDS.2592 or Aeromonas_bestiarum_S24_bc24__testmultiplegenomes.RAST.CDS.4469 or Aeromonas_bestiarum_S24_bc24__testmultiplegenomes.RAST.CDS.1775.
- Glycerol 3-phosphate + ipdcoa -> CoA + 1ipdecg3p in the cytosol. isopentadecanoyl glycerol 3 phosphate O acyltransferase (EC 2.3.1.15), encoded by Aeromonas_bestiarum_S24_bc24__testmultiplegenomes.RAST.CDS.515.
- ATP + CoA + Fatty acid (iso-C16:0) -> Diphosphate + AMP + ihdcoa in the cytosol. FACOAL160ISO (EC 6.2.1.3), encoded by Aeromonas_bestiarum_S24_bc24__testmultiplegenomes.RAST.CDS.2592 or Aeromonas_bestiarum_S24_bc24__testmultiplegenomes.RAST.CDS.4469 or Aeromonas_bestiarum_S24_bc24__testmultiplegenomes.RAST.CDS.1775 or Aeromonas_bestiarum_S24_bc24__testmultiplegenomes.RAST.CDS.2930 or Aeromonas_bestiarum_S24_bc24__testmultiplegenomes.RAST.CDS.4250.
- Glycerol 3-phosphate + ihdcoa -> CoA + 1ihdecg3p in the cytosol. isohexadecanoyl glycerol 3 phosphate O acyltransferase (EC 2.3.1.15), encoded by Aeromonas_bestiarum_S24_bc24__testmultiplegenomes.RAST.CDS.515.
- ATP + CoA + Fatty acid (Anteiso-C17:0) -> Diphosphate + AMP + aihpdcoa in the cytosol. FACOAL170anteiso (EC 6.2.1.3), encoded by Aeromonas_bestiarum_S24_bc24__testmultiplegenomes.RAST.CDS.1775 or Aeromonas_bestiarum_S24_bc24__testmultiplegenomes.RAST.CDS.2592 or Aeromonas_bestiarum_S24_bc24__testmultiplegenomes.RAST.CDS.4469 or Aeromonas_bestiarum_S24_bc24__testmultiplegenomes.RAST.CDS.4250 or Aeromonas_bestiarum_S24_bc24__testmultiplegenomes.RAST.CDS.2930.
- Glycerol 3-phosphate + aihpdcoa -> CoA + 1aihpdecg3p in the cytosol. anteisoheptadecanoyl glycerol 3 phosphate O acyltransferase (EC 2.3.1.15), encoded by Aeromonas_bestiarum_S24_bc24__testmultiplegenomes.RAST.CDS.515.
- ATP + CoA + Fatty acid (Iso-C17:0) -> Diphosphate + AMP + ihpdcoa in the cytosol. FACOAL170ISO (EC 6.2.1.3), encoded by Aeromonas_bestiarum_S24_bc24__testmultiplegenomes.RAST.CDS.4469 or Aeromonas_bestiarum_S24_bc24__testmultiplegenomes.RAST.CDS.2592 or Aeromonas_bestiarum_S24_bc24__testmultiplegenomes.RAST.CDS.1775 or Aeromonas_bestiarum_S24_bc24__testmultiplegenomes.RAST.CDS.2930 or Aeromonas_bestiarum_S24_bc24__testmultiplegenomes.RAST.CDS.4250.
- Glycerol 3-phosphate + ihpdcoa -> CoA + 1ihpdecg3p in the cytosol. isoheptadecanoyl glycerol 3 phosphate O acyltransferase (EC 2.3.1.15), encoded by Aeromonas_bestiarum_S24_bc24__testmultiplegenomes.RAST.CDS.515.
- H+ + NADH + 2-C-methyl-D-erythritol 2,4-cyclodiphosphate -> H2O + NAD+ + 1-hydroxy-2-methyl-2-(E)-butenyl 4-diphosphate in the cytosol. 2C methyl D erythritol 2 4 cyclodiphosphate dehydratase, encoded by unknown gene.
- 4-methyl-3-hydroxy-hexanoyl-ACP <-> H2O + 4mthex2eACP in the cytosol. 4 methyl 3 hydroxy hexanoyl ACP hydro lyase (EC 4.2.1.0), encoded by Aeromonas_bestiarum_S24_bc24__testmultiplegenomes.RAST.CDS.3953 or Aeromonas_bestiarum_S24_bc24__testmultiplegenomes.RAST.CDS.2848.
- 6m3hocACP <-> H2O + 6mtoct2eACP in the cytosol. 6 methyl 3 hydroxy octanoyl ACP hydro lyase (EC 4.2.1.0), encoded by Aeromonas_bestiarum_S24_bc24__testmultiplegenomes.RAST.CDS.2848.
- 8m3hdcaACP <-> H2O + 8mtdec2eACP in the cytosol. 8 methyl 3 hydroxy decanoyl ACP hydro lyase (EC 4.2.1.0), encoded by Aeromonas_bestiarum_S24_bc24__testmultiplegenomes.RAST.CDS.2848.
- 10m3hddcaACP <-> H2O + 10mtddec2eACP in the cytosol. 10 methyl 3 hydroxy dodecanoyl ACP hydro lyase (EC 4.2.1.0), encoded by Aeromonas_bestiarum_S24_bc24__testmultiplegenomes.RAST.CDS.3953 or Aeromonas_bestiarum_S24_bc24__testmultiplegenomes.RAST.CDS.2848.
- 12m3hmyrsACP <-> H2O + 12mtmrs2eACP in the cytosol. 12 methyl 3 hydroxy tetra decanoyl ACP hydro lyase (EC 4.2.1.0), encoded by Aeromonas_bestiarum_S24_bc24__testmultiplegenomes.RAST.CDS.2848.
- 14m3hpalmACP <-> H2O + 14mtpalm2eACP in the cytosol. 14 methyl 3 hydroxy hexa decanoyl ACP hydro lyase (EC 4.2.1.0), encoded by Aeromonas_bestiarum_S24_bc24__testmultiplegenomes.RAST.CDS.3953 or Aeromonas_bestiarum_S24_bc24__testmultiplegenomes.RAST.CDS.2848.
- 5m3hhexACP <-> H2O + 5mthex2eACP in the cytosol. 5 methyl 3 hydroxy hexanoyl ACP hydro lyase (EC 4.2.1.0), encoded by Aeromonas_bestiarum_S24_bc24__testmultiplegenomes.RAST.CDS.3953 or Aeromonas_bestiarum_S24_bc24__testmultiplegenomes.RAST.CDS.2848.
- 7m3hocACP <-> H2O + 7mtoct2eACP in the cytosol. 7 methyl 3 hydroxy octanoyl ACP hydro lyase (EC 4.2.1.0), encoded by Aeromonas_bestiarum_S24_bc24__testmultiplegenomes.RAST.CDS.3953 or Aeromonas_bestiarum_S24_bc24__testmultiplegenomes.RAST.CDS.2848.
- 9m3hdcaACP <-> H2O + 9mtdec2eACP in the cytosol. 9 methyl 3 hydroxy decanoyl ACP hydro lyase (EC 4.2.1.0), encoded by Aeromonas_bestiarum_S24_bc24__testmultiplegenomes.RAST.CDS.2848.
- 11m3hddcaACP <-> H2O + 11mtddec2eACP in the cytosol. 11 methyl 3 hydroxy dodecanoyl ACP hydro lyase (EC 4.2.1.0), encoded by Aeromonas_bestiarum_S24_bc24__testmultiplegenomes.RAST.CDS.2848 or Aeromonas_bestiarum_S24_bc24__testmultiplegenomes.RAST.CDS.3953.
- 13m3hmyrsACP <-> H2O + 13mtmrs2eACP in the cytosol. 13 methyl 3 hydroxy tetra decanoyl ACP hydro lyase (EC 4.2.1.0), encoded by Aeromonas_bestiarum_S24_bc24__testmultiplegenomes.RAST.CDS.2848.
- 15m3hpalmACP <-> H2O + 15mtpalm2eACP in the cytosol. 15 methyl 3 hydroxy hexa decanoyl ACP hydro lyase (EC 4.2.1.0), encoded by Aeromonas_bestiarum_S24_bc24__testmultiplegenomes.RAST.CDS.2848 or Aeromonas_bestiarum_S24_bc24__testmultiplegenomes.RAST.CDS.3953.
- CoA + Myristoyl-ACP (n-C14:0ACP) <-> Tetradecanoyl-CoA (n-C14:0CoA) + ACP in the cytosol. Acyl carrier protein acetyltransferase, encoded by Aeromonas_bestiarum_S24_bc24__testmultiplegenomes.RAST.CDS.2882.
- H+ + CoA + Octadecanoyl-ACP (n-C18:0ACP) <-> ACP + Stearoyl-CoA (n-C18:0CoA) in the cytosol. stearyl ACP acyl carrier protein transferase (EC 2.3.1.3), encoded by Aeromonas_bestiarum_S24_bc24__testmultiplegenomes.RAST.CDS.2882.
- ATP + ACP + Tetradecenoate (n-C14:1) -> 2 H+ + Diphosphate + AMP + Cis-tetradec-7-enoyl-[acyl-carrier protein] (n-C14:1) in the cytosol. acyl acyl carrier protein synthetase n C14 1 (EC 6.2.1.20), encoded by Aeromonas_bestiarum_S24_bc24__testmultiplegenomes.RAST.CDS.2880 or Aeromonas_bestiarum_S24_bc24__testmultiplegenomes.RAST.CDS.1598 or Aeromonas_bestiarum_S24_bc24__testmultiplegenomes.RAST.CDS.1599.
- 2 H+ + Glycerol 3-phosphate + Cis-tetradec-7-enoyl-[acyl-carrier protein] (n-C14:1) -> ACP + 1-tetradec-7-enoyl-sn-glycerol 3-phosphate in the cytosol. glycerol 3 phosphate acyltransferase C14 1 (EC 2.3.1.15), encoded by Aeromonas_bestiarum_S24_bc24__testmultiplegenomes.RAST.CDS.515 or (Aeromonas_bestiarum_S24_bc24__testmultiplegenomes.RAST.CDS.2880 or Aeromonas_bestiarum_S24_bc24__testmultiplegenomes.RAST.CDS.1598 or Aeromonas_bestiarum_S24_bc24__testmultiplegenomes.RAST.CDS.1599).
- H2O + 1-tetradec-7-enoyl-sn-glycerol 3-phosphate -> 2 H+ + Glycerol 3-phosphate + Tetradecenoate (n-C14:1) in the cytosol. Lysophospholipase L1 2 acylglycerophosphotidate n C14 1 periplasm (EC 3.1.1.5), encoded by Aeromonas_bestiarum_S24_bc24__testmultiplegenomes.RAST.CDS.2330 or Aeromonas_bestiarum_S24_bc24__testmultiplegenomes.RAST.CDS.587.
- Glycerol 3-phosphate + Dodecanoyl-ACP (n-C12:0ACP) -> ACP + 1-dodecanoyl-sn-glycerol 3-phosphate in the cytosol. glycerol 3 phosphate acyltransferase C12 0 (EC 2.3.1.15), encoded by Aeromonas_bestiarum_S24_bc24__testmultiplegenomes.RAST.CDS.515 or (Aeromonas_bestiarum_S24_bc24__testmultiplegenomes.RAST.CDS.1599 or Aeromonas_bestiarum_S24_bc24__testmultiplegenomes.RAST.CDS.2880 or Aeromonas_bestiarum_S24_bc24__testmultiplegenomes.RAST.CDS.1598).
- H2O + 1-dodecanoyl-sn-glycerol 3-phosphate <-> H+ + Glycerol 3-phosphate + Dodecanoate (n-C12:0) in the cytosol. Lysophospholipase L1 2 acylglycerophosphotidate n C12 0 periplasm (EC 3.1.1.5), encoded by Aeromonas_bestiarum_S24_bc24__testmultiplegenomes.RAST.CDS.2330 or Aeromonas_bestiarum_S24_bc24__testmultiplegenomes.RAST.CDS.587.
- ATP + ACP + Dodecanoate (n-C12:0) -> H+ + Diphosphate + AMP + Dodecanoyl-ACP (n-C12:0ACP) in the cytosol. laurate acyl carrier protein ligase (EC 6.2.1.20), encoded by Aeromonas_bestiarum_S24_bc24__testmultiplegenomes.RAST.CDS.2880 or Aeromonas_bestiarum_S24_bc24__testmultiplegenomes.RAST.CDS.1598 or Aeromonas_bestiarum_S24_bc24__testmultiplegenomes.RAST.CDS.1599.
- H2O + 1-Acyl-sn-glycero-3-phosphoethanolamine (n-C12:0) <-> H+ + Sn-Glycero-3-phosphoethanolamine + Dodecanoate (n-C12:0) in the cytosol. Lysophospholipase L1 2 acylglycerophosphoethanolamine n C12 0 periplasm (EC 3.1.1.5), encoded by Aeromonas_bestiarum_S24_bc24__testmultiplegenomes.RAST.CDS.2330 or Aeromonas_bestiarum_S24_bc24__testmultiplegenomes.RAST.CDS.587.
- H2O + 1-Acyl-sn-glycero-3-phosphoglycerol (n-C12:0) <-> H+ + Dodecanoate (n-C12:0) + Glycerophosphoglycerol in the cytosol. Lysophospholipase L1 2 acylglycerophosphoglycerol n C12 0 periplasm (EC 3.1.1.5), encoded by Aeromonas_bestiarum_S24_bc24__testmultiplegenomes.RAST.CDS.2330 or Aeromonas_bestiarum_S24_bc24__testmultiplegenomes.RAST.CDS.587.
- H2O + 2-dodecanoyl-sn-glycerol 3-phosphate <-> 2 H+ + Glycerol 3-phosphate + Dodecanoate (n-C12:0) in the cytosol. Lysophospholipase L2 2 acylglycerophosphotidate n C12 0 (EC 3.1.1.5), encoded by Aeromonas_bestiarum_S24_bc24__testmultiplegenomes.RAST.CDS.2330 or Aeromonas_bestiarum_S24_bc24__testmultiplegenomes.RAST.CDS.587.
- H2O + 2-Acyl-sn-glycero-3-phosphoethanolamine (n-C12:0) <-> H+ + Sn-Glycero-3-phosphoethanolamine + Dodecanoate (n-C12:0) in the cytosol. Lysophospholipase L2 2 acylglycerophosphoethanolamine n C12 0 (EC 3.1.1.5), encoded by Aeromonas_bestiarum_S24_bc24__testmultiplegenomes.RAST.CDS.2330 or Aeromonas_bestiarum_S24_bc24__testmultiplegenomes.RAST.CDS.587.
- H2O + 2-Acyl-sn-glycero-3-phosphoglycerol (n-C12:0) <-> H+ + Dodecanoate (n-C12:0) + Glycerophosphoglycerol in the cytosol. Lysophospholipase L2 2 acylglycerophosphoglycerol n C12 0 (EC 3.1.1.5), encoded by Aeromonas_bestiarum_S24_bc24__testmultiplegenomes.RAST.CDS.2330 or Aeromonas_bestiarum_S24_bc24__testmultiplegenomes.RAST.CDS.587.
- H2O + Glycerophosphoglycerol -> H+ + Glycerol 3-phosphate + Glycerol in the cytosol. Glycerophosphodiester phosphodiesterase (EC 3.1.4.46), encoded by Aeromonas_bestiarum_S24_bc24__testmultiplegenomes.RAST.CDS.1787.
- Glycerol 3-phosphate + Myristoyl-ACP (n-C14:0ACP) -> ACP + 1-tetradecanoyl-sn-glycerol 3-phosphate in the cytosol. glycerol 3 phosphate acyltransferase C14 0 (EC 2.3.1.15), encoded by Aeromonas_bestiarum_S24_bc24__testmultiplegenomes.RAST.CDS.515.
- H+ + Myristoyl-ACP (n-C14:0ACP) + 1-tetradecanoyl-sn-glycerol 3-phosphate -> ACP + 1,2-ditetradecanoyl-sn-glycerol 3-phosphate in the cytosol. 1 tetradecanoyl sn glycerol 3 phosphate O acyltransferase n C14 0 (EC 2.3.1.51), encoded by Aeromonas_bestiarum_S24_bc24__testmultiplegenomes.RAST.CDS.1241.
- ATP + ACP + Hexadecenoate (n-C16:1) -> 2 H+ + Diphosphate + AMP + Cis-hexadec-9-enoyl-[acyl-carrier protein] (n-C16:1) in the cytosol. acyl acyl carrier protein synthetase n C16 1 (EC 6.2.1.20), encoded by Aeromonas_bestiarum_S24_bc24__testmultiplegenomes.RAST.CDS.2880 or Aeromonas_bestiarum_S24_bc24__testmultiplegenomes.RAST.CDS.1598 or Aeromonas_bestiarum_S24_bc24__testmultiplegenomes.RAST.CDS.1599.
- 2 H+ + Glycerol 3-phosphate + Cis-hexadec-9-enoyl-[acyl-carrier protein] (n-C16:1) -> ACP + 1-hexadec-9-enoyl-sn-glycerol 3-phosphate in the cytosol. glycerol 3 phosphate acyltransferase C16 1 (EC 2.3.1.15), encoded by Aeromonas_bestiarum_S24_bc24__testmultiplegenomes.RAST.CDS.515.
- H2O + 1-hexadec-9-enoyl-sn-glycerol 3-phosphate <-> 2 H+ + Glycerol 3-phosphate + Hexadecenoate (n-C16:1) in the cytosol. Lysophospholipase L1 2 acylglycerophosphotidate n C16 1 periplasm (EC 3.1.1.5), encoded by Aeromonas_bestiarum_S24_bc24__testmultiplegenomes.RAST.CDS.2330 or Aeromonas_bestiarum_S24_bc24__testmultiplegenomes.RAST.CDS.587.
- 2 H+ + Glycerol 3-phosphate + Palmitoyl-ACP (n-C16:0ACP) -> ACP + 1-hexadecanoyl-sn-glycerol 3-phosphate in the cytosol. glycerol 3 phosphate acyltransferase C16 0 (EC 2.3.1.15), encoded by Aeromonas_bestiarum_S24_bc24__testmultiplegenomes.RAST.CDS.515 or (Aeromonas_bestiarum_S24_bc24__testmultiplegenomes.RAST.CDS.1598 or Aeromonas_bestiarum_S24_bc24__testmultiplegenomes.RAST.CDS.2880 or Aeromonas_bestiarum_S24_bc24__testmultiplegenomes.RAST.CDS.1599).
- H2O + 1-hexadecanoyl-sn-glycerol 3-phosphate <-> 2 H+ + Glycerol 3-phosphate + Hexadecanoate (n-C16:0) in the cytosol. Lysophospholipase L1 2 acylglycerophosphotidate n C16 0 periplasm (EC 3.1.1.5), encoded by Aeromonas_bestiarum_S24_bc24__testmultiplegenomes.RAST.CDS.2330 or Aeromonas_bestiarum_S24_bc24__testmultiplegenomes.RAST.CDS.587.
- H+ + Glycerol 3-phosphate + Octadecanoyl-ACP (n-C18:0ACP) -> ACP + 1-octadecanoyl-sn-glycerol 3-phosphate in the cytosol. glycerol 3 phosphate acyltransferase C18 0 (EC 2.3.1.15), encoded by Aeromonas_bestiarum_S24_bc24__testmultiplegenomes.RAST.CDS.515.
- H2O + 1-octadecanoyl-sn-glycerol 3-phosphate <-> H+ + Glycerol 3-phosphate + Octadecanoate (n-C18:0) in the cytosol. Lysophospholipase L1 2 acylglycerophosphotidate n C18 0 periplasm (EC 3.1.1.5), encoded by Aeromonas_bestiarum_S24_bc24__testmultiplegenomes.RAST.CDS.2330 or Aeromonas_bestiarum_S24_bc24__testmultiplegenomes.RAST.CDS.587.
- 2 H+ + Glycerol 3-phosphate + Cis-octadec-11-enoyl-[acyl-carrier protein] (n-C18:1) -> ACP + 1-octadec-11-enoyl-sn-glycerol 3-phosphate in the cytosol. glycerol 3 phosphate acyltransferase C18 1 (EC 2.3.1.15), encoded by Aeromonas_bestiarum_S24_bc24__testmultiplegenomes.RAST.CDS.515.
- H+ + 1-octadec-11-enoyl-sn-glycerol 3-phosphate + Cis-octadec-11-enoyl-[acyl-carrier protein] (n-C18:1) -> ACP + 1,2-dioctadec-11-enoyl-sn-glycerol 3-phosphate in the cytosol. 1 octadec 7 enoyl sn glycerol 3 phosphate O acyltransferase n C18 1 (EC 2.3.1.51), encoded by Aeromonas_bestiarum_S24_bc24__testmultiplegenomes.RAST.CDS.1241.
- ATP + 1,2-Diacyl-sn-glycerol (dioctadec-11-enoyl, n-C18:1) <-> ADP + 1,2-dioctadec-11-enoyl-sn-glycerol 3-phosphate in the cytosol. diacylglycerol kinase n C18 1 (EC 2.7.1.107), encoded by Aeromonas_bestiarum_S24_bc24__testmultiplegenomes.RAST.CDS.2323.
- CTP + 1,2-dioctadec-11-enoyl-sn-glycerol 3-phosphate -> H+ + Diphosphate + CDP-1,2-dioctadec-11-enoylglycerol in the cytosol. CDP diacylglycerol synthetase n C18 1 (EC 2.7.7.41), encoded by Aeromonas_bestiarum_S24_bc24__testmultiplegenomes.RAST.CDS.3961.
- Glycerol 3-phosphate + CDP-1,2-dioctadec-11-enoylglycerol <-> CMP + Phosphatidylglycerophosphate (dioctadec-11-enoyl, n-C18:1) in the cytosol. Phosphatidylglycerol synthase n C18 1 (EC 2.7.8.5), encoded by Aeromonas_bestiarum_S24_bc24__testmultiplegenomes.RAST.CDS.2230.
- H2O + Phosphatidylglycerophosphate (dioctadec-11-enoyl, n-C18:1) -> H+ + Phosphate + Phosphatidylglycerol (dioctadec-11-enoyl, n-C18:1) in the cytosol. phosphatidylglycerol phosphate phosphatase periplasm n C18 1 (EC 3.1.3.27), encoded by Aeromonas_bestiarum_S24_bc24__testmultiplegenomes.RAST.CDS.1677 or Aeromonas_bestiarum_S24_bc24__testmultiplegenomes.RAST.CDS.2382.
- L-Serine + CDP-1,2-dioctadec-11-enoylglycerol -> 2 H+ + CMP + Phosphatidylserine (dioctadec-11-enoyl, n-C18:1) in the cytosol. Phosphatidylserine syntase n C18 1 (EC 2.7.8.8), encoded by Aeromonas_bestiarum_S24_bc24__testmultiplegenomes.RAST.CDS.415.
- 2 H+ + Phosphatidylserine (dioctadec-11-enoyl, n-C18:1) -> CO2 + Phosphatidylethanolamine (dioctadec-11-enoyl, n-C18:1) in the cytosol. Phosphatidylserine decarboxylase n C18 1 (EC 4.1.1.65), encoded by Aeromonas_bestiarum_S24_bc24__testmultiplegenomes.RAST.CDS.1543 or Aeromonas_bestiarum_S24_bc24__testmultiplegenomes.RAST.CDS.863.
- H2O + 1-octadec-11-enoyl-sn-glycerol 3-phosphate <-> 2 H+ + Glycerol 3-phosphate + Octadecenoate (n-C18:1) in the cytosol. Lysophospholipase L1 2 acylglycerophosphotidate n C18 1 periplasm (EC 3.1.1.5), encoded by Aeromonas_bestiarum_S24_bc24__testmultiplegenomes.RAST.CDS.2330 or Aeromonas_bestiarum_S24_bc24__testmultiplegenomes.RAST.CDS.587.
- Glycerol 3-phosphate + Menaquinone 8 -> Dihydroxyacetone phosphate + Menaquinol 8 in the cytosol. glycerol 3 phosphate dehydrogenase menaquinone 8 (EC 1.1.99.5), encoded by Aeromonas_bestiarum_S24_bc24__testmultiplegenomes.RAST.CDS.3402 or (Aeromonas_bestiarum_S24_bc24__testmultiplegenomes.RAST.CDS.2676 and Aeromonas_bestiarum_S24_bc24__testmultiplegenomes.RAST.CDS.2677).
- H2O + Dihydroxyacetone phosphate -> Phosphate + Dihydroxyacetone in the cytosol. Glycerone phosphate phosphohydrolase (EC 3.1.3.1, 3.1.3.2), encoded by Aeromonas_bestiarum_S24_bc24__testmultiplegenomes.RAST.CDS.2208 or Aeromonas_bestiarum_S24_bc24__testmultiplegenomes.RAST.CDS.2209.
- Fumarate + Menaquinol 8 <-> Succinate + Menaquinone 8 in the cytosol. fumarate reductase (EC 1.3.99.1), encoded by Aeromonas_bestiarum_S24_bc24__testmultiplegenomes.RAST.CDS.1782 and Aeromonas_bestiarum_S24_bc24__testmultiplegenomes.RAST.CDS.2625 and Aeromonas_bestiarum_S24_bc24__testmultiplegenomes.RAST.CDS.2626 and Aeromonas_bestiarum_S24_bc24__testmultiplegenomes.RAST.CDS.1781.
- dhor_S + Menaquinone 8 -> Orotate + Menaquinol 8 in the cytosol. dihydroorotic acid menaquinone 8 (EC 1.3.3.1), encoded by Aeromonas_bestiarum_S24_bc24__testmultiplegenomes.RAST.CDS.2841.
- H+ + Menaquinol 8 + Trimethylamine N-oxide <-> H2O + Menaquinone 8 + Trimethylamine in the cytosol. Trimethylamine N oxide reductase menaquinol 8, encoded by Aeromonas_bestiarum_S24_bc24__testmultiplegenomes.RAST.CDS.901 or Aeromonas_bestiarum_S24_bc24__testmultiplegenomes.RAST.CDS.900.
- H+ + NADH + Menaquinone 8 -> NAD+ + Menaquinol 8 in the cytosol. NADH dehydrogenase menaquinone 8 0 protons (EC 1.6.5.3), encoded by Aeromonas_bestiarum_S24_bc24__testmultiplegenomes.RAST.CDS.875 or Aeromonas_bestiarum_S24_bc24__testmultiplegenomes.RAST.CDS.2484.
- H+ + Succinate + L-Cystathionine <-> L-Cysteine + O-Succinyl-L-homoserine in the cytosol. R02508 (EC 2.5.1.48), encoded by Aeromonas_bestiarum_S24_bc24__testmultiplegenomes.RAST.CDS.98.
- H2O + glycys <-> Glycine + L-Cysteine in the cytosol. Gly Cys aminopeptidase (EC 3.4.11.2), encoded by Aeromonas_bestiarum_S24_bc24__testmultiplegenomes.RAST.CDS.3968 or Aeromonas_bestiarum_S24_bc24__testmultiplegenomes.RAST.CDS.3372 or Aeromonas_bestiarum_S24_bc24__testmultiplegenomes.RAST.CDS.2838 or Aeromonas_bestiarum_S24_bc24__testmultiplegenomes.RAST.CDS.1275 or Aeromonas_bestiarum_S24_bc24__testmultiplegenomes.RAST.CDS.3372 or (Aeromonas_bestiarum_S24_bc24__testmultiplegenomes.RAST.CDS.3285 or Aeromonas_bestiarum_S24_bc24__testmultiplegenomes.RAST.CDS.3286).
- H2O + L glycinylglutamate <-> L-Glutamate + Glycine in the cytosol. methionyl aminopeptidase, encoded by Aeromonas_bestiarum_S24_bc24__testmultiplegenomes.RAST.CDS.3968 or Aeromonas_bestiarum_S24_bc24__testmultiplegenomes.RAST.CDS.3372 or Aeromonas_bestiarum_S24_bc24__testmultiplegenomes.RAST.CDS.2838 or Aeromonas_bestiarum_S24_bc24__testmultiplegenomes.RAST.CDS.1275 or Aeromonas_bestiarum_S24_bc24__testmultiplegenomes.RAST.CDS.3372 or (Aeromonas_bestiarum_S24_bc24__testmultiplegenomes.RAST.CDS.3286 or Aeromonas_bestiarum_S24_bc24__testmultiplegenomes.RAST.CDS.3285).
- ATP + L-Glutamate + 10-Formyltetrahydrofolate -> H+ + ADP + Phosphate + 10-Formyltetrahydrofolyl L-glutamate in the cytosol. 10 Formyltetrahydrofolate L glutamate ligase ADP forming (EC 6.3.2.12, 6.3.2.17), encoded by Aeromonas_bestiarum_S24_bc24__testmultiplegenomes.RAST.CDS.2389 and Aeromonas_bestiarum_S24_bc24__testmultiplegenomes.RAST.CDS.2389.